Gluconeogenesis in Jeotgalibacillus alimentarius

Class: Carbohydrate biosynthesis. Proteins placed by automatic annotation (unreviewed entries).

Member: glucose-6-phosphate isomerase (EC 5.3.1.9). Genes: pgi (KP77_24390, A0A0C2VQZ3)
  alpha-D-glucose 6-phosphate = beta-D-fructose 6-phosphate [RHEA:11816]
Member: triose-phosphate isomerase (EC 5.3.1.1). Genes: tpiA (KP77_26280, A0A0C2VQ06)
  D-glyceraldehyde 3-phosphate = dihydroxyacetone phosphate [RHEA:18585]
Member: phosphoenolpyruvate carboxykinase (ATP) (EC 4.1.1.49). Genes: pckA (KP77_24160, A0A0C2VS95)
  oxaloacetate + ATP = phosphoenolpyruvate + ADP + CO2 [RHEA:18617]
Member: L-serine ammonia-lyase (EC 4.3.1.17). Genes: KP77_18060 (A0A0C2W1D6)
  L-serine = pyruvate + NH4(+) [RHEA:19169]
